Organism: Amnimonas aquatica. Proteins placed by automatic annotation (unreviewed entries).

Sub-pathway: sulfite from sulfate
Step 1 of 3: sulfate adenylyltransferase (EC 2.7.7.4). Genes: cysN (C5O18_00080, A0A2P6AVJ5), cysD (C5O18_00085, A0A2P6AVM0)
  sulfate + ATP + H(+) = adenosine 5'-phosphosulfate + diphosphate [RHEA:18133]

Pathway: hydrogen sulfide biosynthesis (sulfur metabolism) in Amnimonas aquatica.
